Nitrate reduction (assimilation) in Acinetobacter suaedae

Class: Nitrogen metabolism. Proteins placed by automatic annotation (unreviewed entries).

Other members. Genes: nirB (F2A31_08625, A0A5P1UX64)
